Pathway: Peroxisome - Magnetococcus marinus
KEGG pathway mgm04146
Organism: Magnetococcus marinus (Prokaryotes > Bacteria > other Pseudomonadota > Magnetococcus)
Derived from the reference map by orthology, which does not show that the pathway is active here.
Class: Cellular Processes > Transport and catabolism

Genes
- Mmc1_1603: isocitrate dehydrogenase, NADP-dependent [K00031; EC 1.1.1.42]
- Mmc1_3555: AMP-dependent synthetase and ligase [K01897; EC 6.2.1.3]
